# External stimuli response > temperature > cold response > cold-responsive mRNA chaperone (CSD)

Organism: Utricularia gibba
Source: MapMan bin assignment (PLAZA 5.0)

Genes assigned to this bin (2):
- unitig_699.g19708
- unitig_52.g17255

Identifier: 26.4.3.2
Parent bin: External stimuli response > temperature > cold response
